proanthocyanidins biosynthesis from flavanols

Organism: Citrullus lanatus subsp. vulgaris cv. Charleston Gray
Source: WatermelonCyc enzyme list, placed on PMN pathways by enzyme name (computationally predicted pathway/genome database)

Identifier: PWY-641
Pathway class: Proanthocyanidin Biosynthesis
Linked pathways: an anthocyanidin -> anthocyanin biosynthesis; (2R,3S,4S)-leucocyanidin -> leucopelargonidin and leucocyanidin biosynthesis; (2R,3S,4S)-leucopelargonidin -> leucopelargonidin and leucocyanidin biosynthesis
Evidence in the reference record: experimental
References: PMID 12376625, 12368498, 11549766, 11283341

Summary (from the reference record of this pathway):
Proanthocyanin biosynthesis occurs in Arabidopsis mainly in the seed coat. Proanthocyanidin is a condensed tannin, or polymeric flavonol.

Reaction steps:
1. a (2R,3S,4S)-leucoanthocyanidin + 2-oxoglutarate + dioxygen => a (4S)- 2,3-dehydroflavan-3,4-diol + succinate + CO2 + H2O (EC 1.14.20.4; RXN-18348)
   enzyme: anthocyanidin synthase, encoded by CLCG07G004230, CLCG07G011030
2. a (4S)- 2,3-dehydroflavan-3,4-diol + H+ => an anthocyanidin with a 3-hydroxy group + H2O (RXN-18349; spontaneous)
3. an anthocyanidin with a 3-hydroxy group + 2 NAD(P)H + H+ => a (2R,3R)-flavan-3-ol + 2 NAD(P)+ (EC 1.3.1.77; RXN-10693)
   no enzyme is linked to this step in the database
4. a (2R,3R)-flavan-3-ol + UDP-α-D-glucose => a (2R,3R)-flavan-3-ol-3'-O-glucoside + UDP + H+ (EC 2.4.1; RXN-17698)
   no enzyme is linked to this step in the database
5. a (2R,3S,4S)-leucoanthocyanidin + NADPH + H+ => a (2R,3S)-flavan-3-ol + NADP+ + H2O (EC 1.17.1.3; RXN-10692)
   no enzyme is linked to this step in the database
6. a (2R,3S)-flavan-3-ol + UDP-α-D-glucose => a (2R,3S)-flavan-3-ol-3'-O-glucoside + UDP + H+ (EC 2.4.1; RXN-17699)
   no enzyme is linked to this step in the database
7. a (2R,3R)-flavan-3-ol-3'-O-glucoside + a (2R,3S)-flavan-3-ol-3'-O-glucoside + dioxygen => a proanthocyanidin + 2 H2O + 2 β-D-glucopyranose (RXN-10691)
   no enzyme is linked to this step in the database
   follows step 4

Genes (2): CLCG07G004230, CLCG07G011030
